Nitrogen metabolism in Pandoraea commovens
Subsystem of 2508289.5 (emmamglass/ProbioticsAndWomensHealth), a genome-scale metabolic model of Pandoraea commovens. It holds 8 reactions and 18 genes.
The model file names no subsystems; reactions are grouped by the subsystem or pathway that their identifiers have in BiGG, VMH, KEGG or MetaCyc, so a group may be only a fragment of its pathway.
The model names genes by KEGG entries, such as pspu:NA29_11470. These are probably homologs, not this organism's own genes.

1. ATP:carbamate phosphotransferase (rxn01016_c), EC 2.7.2.2
   Carbamate + ATP <-> ADP + Carbamoylphosphate  (cytosol)
   Genes: pspu:NA29_11470 or haxi:HAALTHF_04080n or pspu:NA29_11480

2. ethylnitronate:oxygen 2-oxidoreductase (nitrite-forming) (rxn14250_c), EC 1.13.12.16
   Ethylnitronate + FMNH2 + O2 + H+ <-> FMN + Acetaldehyde + Nitrite + H2O  (cytosol)
   Genes: pspu:NA29_16735 or pspu:NA29_06200 or pox:MB84_16090 or pspu:NA29_21070

3. ammonium-hydroxide:NADP+ oxidoreductase (rxn14028_c), EC 1.7.1.4
   3 NADH + 4 H+ + Nitrite -> NH4OH + H2O + 3 NAD  (cytosol)
   Genes: chih:GWR21_27165 or aprs:BI364_15200 or pspu:NA29_23270 or pspu:NA29_23265

4. Nitrite Reductase (No-Forming) (rxn35316_c), EC 1.7.2.1
   H+ + Nitrite + Cytochrome c2+ <-> NO + H2O + Cytochrome c3+  (cytosol)
   Genes: micg:GJV80_00485 or put:PT7_3282 or oca:OCAR_7249

5. ammonia:ferricytochrome-c oxidoreductase (rxn03978_c), EC 1.7.2.2
   2 H2O + NH3 + 6 Cytochrome c3+ <-> 7 H+ + Nitrite + 6 Cytochrome c2+  (cytosol)
   Genes: senj:CFSAN001992_12475

6. Nitric-Oxide:Oxidized Azurin Oxidoreductase (rxn05890_c), EC 1.7.2.1
   Oxidized azurin + H2O + NO <-> Reduced azurin + H+ + Nitrite  (cytosol)
   Genes: micg:GJV80_00485 or put:PT7_3282 or oca:OCAR_7249

7. Nitrile aminohydrolase (rxn00388_c), EC 3.5.5.1, 3.5.5.2, 3.5.5.5
   R-CN + 2 H2O <-> NH3 + Carboxylic acid  (cytosol)
   Genes: dar:Daro_3329

8. reduced ferredoxin:dinitrogen oxidoreductase (ATP-hydrolysing) (rxn06874_c), EC 1.18.6.1
   N2 + 16 H2O + 16 ATP + 8 Reducedferredoxin <-> 16 ADP + 16 Phosphate + 2 NH3 + 6 H+ + 8 Oxidizedferredoxin + H2  (cytosol)
   Genes: mae:Maeo_0506 or mpur:MARPU_03080

Genes: pspu:NA29_11470, haxi:HAALTHF_04080n, pspu:NA29_11480, pspu:NA29_16735, pspu:NA29_06200, pox:MB84_16090, pspu:NA29_21070, chih:GWR21_27165, aprs:BI364_15200, pspu:NA29_23270, pspu:NA29_23265, micg:GJV80_00485, put:PT7_3282, oca:OCAR_7249, senj:CFSAN001992_12475, dar:Daro_3329, mae:Maeo_0506, mpur:MARPU_03080